Organism: Xenorhabdus beddingii. Proteins placed by automatic annotation (unreviewed entries).

Sub-pathway: D-glyceraldehyde 3-phosphate and pyruvate from 2-dehydro-3-deoxy-D-gluconate
Step 2 of 2: 2-dehydro-3-deoxy-phosphogluconate aldolase (EC 4.1.2.14); 2-dehydro-3-deoxy-phosphogluconate/2-dehydro-3-deoxy-6-phosphogalactonate aldolase (EC 4.1.2.55). Genes: Xbed_02833 (A0A1Y2SJC4), Xbed_01305 (A0A1Y2SQG8)
  2-dehydro-3-deoxy-6-phospho-D-gluconate = D-glyceraldehyde 3-phosphate + pyruvate [RHEA:17089]

Pathway: 2-dehydro-3-deoxy-D-gluconate degradation (carbohydrate acid metabolism) in Xenorhabdus beddingii.
